A KEGG organism pathway
Organism: Corynebacterium hansenii (Prokaryotes > Bacteria > Actinomycetota > Corynebacterium)
Projected from a reference pathway through KEGG orthologs, so not all of it need apply to this organism.

[Reactions]
L-Asparagine => L-Aspartate. L-Asparagine + H2O <=> L-Aspartate + Ammonia (R00485, EC 3.5.1.1). Catalysed by L-asparaginase: ansA (CHAN_08300).
Dhurrin => (S)-4-Hydroxymandelonitrile. Dhurrin + H2O <=> (S)-4-Hydroxymandelonitrile + beta-D-Glucose (R10035, EC 3.2.1.21). Catalysed by beta-glucosidase: bglA (CHAN_03630).
Glycine <=> L-Serine. 5,10-Methylenetetrahydrofolate + Glycine + H2O <=> Tetrahydrofolate + L-Serine (R00945, EC 2.1.2.1). Catalysed by glycine hydroxymethyltransferase: glyA1 (CHAN_10105).
Prunasin => Mandelonitrile. Prunasin + H2O <=> Mandelonitrile + D-Glucose (R02558, EC 3.2.1.21). Catalysed by beta-glucosidase: bglA.
Amygdalin => Prunasin. Prunasin + D-Glucose <=> Amygdalin + H2O (R02985, EC 3.2.1.21). Catalysed by beta-glucosidase: bglA.
Lotaustralin => (2R)-2-Hydroxy-2-methylbutanenitrile. Lotaustralin + H2O <=> (2R)-2-Hydroxy-2-methylbutanenitrile + beta-D-Glucose (R10039, EC 3.2.1.21). Catalysed by beta-glucosidase: bglA.
Linamarin => Acetone cyanohydrin. Linamarin + H2O <=> Acetone cyanohydrin + beta-D-Glucose (R10040, EC 3.2.1.21). Catalysed by beta-glucosidase: bglA.

The pathway described above: Cyanoamino acid metabolism - Corynebacterium hansenii
KEGG pathway chan00460
Class: Metabolism > Metabolism of other amino acids
